Organism: Galdieria sulphuraria
Source: MapMan bin assignment (Mercator4 X4, Ensembl Plants 39)

Genes assigned to this bin (2):
- Gasu_22040 (3-deoxy-7-phosphoheptulonate synthase)
- Gasu_45380 (3-deoxy-7-phosphoheptulonate synthase)

MapMan bin: Amino acid metabolism > biosynthesis > shikimate family > shikimate pathway > 3-deoxy-D-arabino-heptulosonate 7-phosphate (DAHP) synthase
Identifier: 4.1.5.1.1
Parent bin: Amino acid metabolism > biosynthesis > shikimate family > shikimate pathway
